Selenocompound metabolism - Thermocrinis ruber
KEGG pathway trd00450
Organism: Thermocrinis ruber (Prokaryotes > Bacteria > Aquificota > Thermocrinis)
The steps and any description are KEGG's general ones. This genome's genes are matched to them by orthology.
Class: Metabolism > Metabolism of other amino acids

[Reactions]
* L-Seryl-tRNA(Sec) + Selenophosphoric acid => L-Selenocysteinyl-tRNA(Sec). L-Seryl-tRNA(Sec) + Selenophosphoric acid <=> L-Selenocysteinyl-tRNA(Sec) + Orthophosphate (R08219, EC 2.9.1.1). Catalysed by L-seryl-tRNA(Ser) seleniumtransferase: THERU_02590.
* Selenate => Adenylyl selenate. ATP + Selenate <=> Diphosphate + Adenylyl selenate (R04929, EC 2.7.7.4). Catalysed by sulfate adenylyltransferase: THERU_04970.
* Selenohomocysteine => L-Selenomethionine. Selenohomocysteine + 5-Methyltetrahydropteroyltri-L-glutamate <=> L-Selenomethionine + Tetrahydropteroyltri-L-glutamate (R09365, EC 2.1.1.14). Catalysed by 5-methyltetrahydropteroyltriglutamate--homocysteine methyltransferase: THERU_06830.
* L-Selenomethionine => Selenomethionyl-tRNA(Met). ATP + L-Selenomethionine + tRNA(Met) <=> AMP + Diphosphate + Selenomethionyl-tRNA(Met) (R04773, EC 6.1.1.10). Catalysed by methionyl-tRNA synthetase: THERU_01065.
* Selenite => Hydrogen selenide. Hydrogen selenide + 3 NADP+ + 3 H2O <=> Selenite + 3 NADPH + 5 H+ (R03596, EC 1.8.1.9). Catalysed by thioredoxin reductase (NADPH): THERU_00330, THERU_05175.
* Methylselenic acid => Methaneselenol. 2 NADPH + 2 H+ + Methylselenic acid <=> 2 NADP+ + 2 H2O + Methaneselenol (R09372, EC 1.8.1.9). Catalysed by thioredoxin reductase (NADPH): THERU_00330, THERU_05175.
